alpha-Linolenic acid metabolism - Neobacillus drentensis
KEGG pathway ndt00592
Organism: Neobacillus drentensis (Prokaryotes > Bacteria > Bacilli > Neobacillus)
Projected from a reference pathway through KEGG orthologs, so not all of it need apply to this organism.
Class: Metabolism > Lipid metabolism

## Reactions
- 3-Oxo-OPC8-CoA => OPC6-CoA. OPC6-CoA + Acetyl-CoA <=> CoA + 3-Oxo-OPC8-CoA (R07891, EC 2.3.1.16). Catalysed by acetyl-CoA acyltransferase: L1999_04350, L1999_25205.
- 3-Oxo-OPC6-CoA => OPC4-CoA. OPC4-CoA + Acetyl-CoA <=> CoA + 3-Oxo-OPC6-CoA (R07895, EC 2.3.1.16). Catalysed by acetyl-CoA acyltransferase: L1999_04350, L1999_25205.
- 3-Oxo-OPC4-CoA => (+)-7-Isojasmonic acid CoA. (+)-7-Isojasmonic acid CoA + Acetyl-CoA <=> CoA + 3-Oxo-OPC4-CoA (R07899, EC 2.3.1.16). Catalysed by acetyl-CoA acyltransferase: L1999_04350, L1999_25205.
